Galactose metabolism in Yersinia enterocolitica

Class: Carbohydrate metabolism. Proteins placed by automatic annotation (unreviewed entries).

Member: UDP-glucose 4-epimerase (EC 5.1.3.2). Genes: gne (Q60109)
  UDP-alpha-D-glucose = UDP-alpha-D-galactose [RHEA:22168]
